CDP-diacylglycerol degradation in Mixta gaviniae

Class: Phospholipid metabolism. Proteins placed by automatic annotation (unreviewed entries).

Sub-pathway: phosphatidate from CDP-diacylglycerol
Step 1 of 1: CDP-diacylglycerol diphosphatase (EC 3.6.1.26). Genes: C2E15_20685 (A0A1X1EBR5)
  a CDP-1,2-diacyl-sn-glycerol + H2O = a 1,2-diacyl-sn-glycero-3-phosphate + CMP + 2 H(+) [RHEA:15221]
